Pathway: Arginine and proline metabolism - Hydrogenophaga taeniospiralis
KEGG pathway htn00330
Organism: Hydrogenophaga taeniospiralis (Prokaryotes > Bacteria > Betaproteobacteria > Hydrogenophaga)
Projected from a reference pathway through KEGG orthologs, so not all of it need apply to this organism.
Class: Metabolism > Amino acid metabolism

Proline biosynthesis, glutamate => proline (module M00015, complete in this genome)
1) L-Glutamate => L-Glutamyl 5-phosphate. ATP + L-Glutamate <=> ADP + L-Glutamyl 5-phosphate (R00239, EC 2.7.2.11). Catalysed by glutamate 5-kinase: KI616_06640.
2) L-Glutamyl 5-phosphate => L-Glutamate 5-semialdehyde. L-Glutamate 5-semialdehyde + Orthophosphate + NADP+ <=> L-Glutamyl 5-phosphate + NADPH + H+ (R03313, EC 1.2.1.41). Catalysed by glutamate-5-semialdehyde dehydrogenase: KI616_24705.
3) L-Glutamate 5-semialdehyde <=> (S)-1-Pyrroline-5-carboxylate. L-Glutamate 5-semialdehyde <=> (S)-1-Pyrroline-5-carboxylate + H2O (R03314). Non-enzymatic.
4) (S)-1-Pyrroline-5-carboxylate <=> L-Proline. L-Proline + NADP+ <=> (S)-1-Pyrroline-5-carboxylate + NADPH + H+ (R01251, EC 1.5.1.2). Catalysed by pyrroline-5-carboxylate reductase: KI616_03175.

Proline degradation, proline => glutamate (module M00970, complete in this genome)
1) L-Proline => (S)-1-Pyrroline-5-carboxylate. L-Proline + Quinone <=> (S)-1-Pyrroline-5-carboxylate + Hydroquinone (R01253, EC 1.5.5.2). Catalysed by RHH-type transcriptional regulator, proline utilization regulon repressor / proline dehydrogenase / delta 1-pyrroline-5-carboxylate dehydrogenase: KI616_02915.
2) (S)-1-Pyrroline-5-carboxylate <=> L-Glutamate 5-semialdehyde. L-Glutamate 5-semialdehyde <=> (S)-1-Pyrroline-5-carboxylate + H2O (R03314). Non-enzymatic.
3) L-Glutamate 5-semialdehyde => L-Glutamate. L-Glutamate 5-semialdehyde + NADP+ + H2O <=> L-Glutamate + NADPH + H+ (R13148, EC 1.2.1.88). Catalysed by RHH-type transcriptional regulator, proline utilization regulon repressor / proline dehydrogenase / delta 1-pyrroline-5-carboxylate dehydrogenase: KI616_02915.

Polyamine biosynthesis, arginine => agmatine => putrescine => spermidine (module M00133, partly present)
1) L-Arginine => Agmatine. L-Arginine <=> Agmatine + CO2 (R00566, EC 4.1.1.19). Catalysed by arginine decarboxylase: KI616_12875.
2) Agmatine => Putrescine. Agmatine + H2O <=> Putrescine + Urea (R01157, EC 3.5.3.11). Catalysed by agmatinase: speB (KI616_00505).
3) New starting compound: S-Adenosyl-L-methionine => S-Adenosylmethioninamine. Reaction R00178. No gene is listed for this step.
4) S-Adenosylmethioninamine + Putrescine => Spermidine. S-Adenosylmethioninamine + Putrescine <=> 5'-Methylthioadenosine + Spermidine (R01920, EC 2.5.1.16). Catalysed by spermidine synthase: KI616_01435.

Further reactions
- N4-Acetylaminobutanal => 4-Acetamidobutanoate. N4-Acetylaminobutanal + NAD+ + H2O <=> 4-Acetamidobutanoate + NADH + H+ (R05050, EC 1.2.1.3). Catalysed by aldehyde dehydrogenase (NAD+): KI616_13900.
- gamma-L-Glutamylputrescine => gamma-Glutamyl-gamma-aminobutyraldehyde. gamma-L-Glutamylputrescine + H2O + Oxygen <=> gamma-Glutamyl-gamma-aminobutyraldehyde + Ammonia + Hydrogen peroxide (R07415, EC 1.4.3.-). Catalysed by gamma-glutamylputrescine oxidase: KI616_00510.
- (S)-1-Pyrroline-5-carboxylate <=> L-Proline. L-Proline + NAD+ <=> (S)-1-Pyrroline-5-carboxylate + NADH + H+ (R01248, EC 1.5.1.2). Catalysed by pyrroline-5-carboxylate reductase: KI616_03175.
- L-Arginine => L-Ornithine. L-Arginine + H2O <=> L-Ornithine + Urea (R00551, EC 3.5.3.1). Catalysed by arginase: rocF (KI616_23720).
- 4-Guanidinobutanamide => 4-Guanidinobutanoate. 4-Guanidinobutanamide + H2O <=> 4-Guanidinobutanoate + Ammonia (R03180, EC 3.5.1.4). Catalysed by amidase: KI616_03690, KI616_17040.
- 4-Guanidinobutanoate <=> 4-Aminobutanoate. 4-Guanidinobutanoate + H2O <=> 4-Aminobutanoate + Urea (R01990, EC 3.5.3.7). Catalysed by guanidinobutyrase: speB (KI616_10225).
- Octopine => L-Arginine. Octopine + H2O + Acceptor <=> L-Arginine + Pyruvate + Reduced acceptor (R12707). Catalysed by octopine oxidase subunit A: KI616_21990; octopine oxidase subunit B: KI616_21980.
- 4-Guanidinobutanal => 4-Guanidinobutanoate. 4-Guanidinobutanal + NAD+ + H2O <=> 4-Guanidinobutanoate + NADH + H+ (R03177, EC 1.2.1.54). Catalysed by 4-guanidinobutyraldehyde dehydrogenase / NAD-dependent aldehyde dehydrogenase: KI616_00570.
- 4-Aminobutyraldehyde => 4-Aminobutanoate. 4-Aminobutyraldehyde + NADP+ + H2O <=> 4-Aminobutanoate + NADPH + H+ (R01986, EC 1.2.1.3). Catalysed by aldehyde dehydrogenase (NAD+): KI616_13900.
- 4-Aminobutyraldehyde => 4-Aminobutanoate. 4-Aminobutyraldehyde + NAD+ + H2O <=> 4-Aminobutanoate + NADH + H+ (R02549, EC 1.2.1.19, 1.2.1.3, 1.2.1.-). Catalysed by aldehyde dehydrogenase (NAD+): KI616_13900; aminobutyraldehyde dehydrogenase: KI616_10270; 4-guanidinobutyraldehyde dehydrogenase / NAD-dependent aldehyde dehydrogenase: KI616_00570.
- Putrescine => 4-Aminobutyraldehyde. Putrescine + Pyruvate <=> 4-Aminobutyraldehyde + L-Alanine (R08714, EC 2.6.1.113). Catalysed by putrescine---pyruvate transaminase: KI616_00545.
- Creatinine <=> Creatine. Creatinine + H2O <=> Creatine (R01884, EC 3.5.2.10). Catalysed by creatinine amidohydrolase: KI616_00345, KI616_24100.
- Creatinine => N-Methylhydantoin. Creatinine + H2O <=> N-Methylhydantoin + Ammonia (R02922, EC 3.5.4.21). Catalysed by cytosine/creatinine deaminase: KI616_20990.
- N-Methylhydantoin <=> N-Carbamoylsarcosine. ATP + N-Methylhydantoin + 2 H2O <=> ADP + Orthophosphate + N-Carbamoylsarcosine (R03187, EC 3.5.2.14). Catalysed by N-methylhydantoinase A: KI616_22015; N-methylhydantoinase B: KI616_22020.
- L-Glutamate 5-semialdehyde => L-Glutamate. L-Glutamate 5-semialdehyde + NAD+ + H2O <=> L-Glutamate + NADH + H+ (R00245, EC 1.2.1.88). Catalysed by RHH-type transcriptional regulator, proline utilization regulon repressor / proline dehydrogenase / delta 1-pyrroline-5-carboxylate dehydrogenase: KI616_02915.
- (S)-1-Pyrroline-5-carboxylate => L-Glutamate. (S)-1-Pyrroline-5-carboxylate + NAD+ + 2 H2O <=> L-Glutamate + NADH + H+ (R00707, EC 1.2.1.88). Catalysed by RHH-type transcriptional regulator, proline utilization regulon repressor / proline dehydrogenase / delta 1-pyrroline-5-carboxylate dehydrogenase: KI616_02915.
- L-Proline => Hydroxyproline. L-Proline + 2-Oxoglutarate + Oxygen <=> Hydroxyproline + Succinate + CO2 (R01252, EC 1.14.11.2). Catalysed by prolyl 4-hydroxylase: KI616_22705.
- L-1-Pyrroline-3-hydroxy-5-carboxylate => Hydroxyproline. Hydroxyproline + NAD+ <=> L-1-Pyrroline-3-hydroxy-5-carboxylate + NADH + H+ (R03291, EC 1.5.1.2). Catalysed by pyrroline-5-carboxylate reductase: KI616_03175.
- L-1-Pyrroline-3-hydroxy-5-carboxylate => Hydroxyproline. Hydroxyproline + NADP+ <=> L-1-Pyrroline-3-hydroxy-5-carboxylate + NADPH + H+ (R03293, EC 1.5.1.2). Catalysed by pyrroline-5-carboxylate reductase: KI616_03175.
- L-4-Hydroxyglutamate semialdehyde => L-erythro-4-Hydroxyglutamate. L-erythro-4-Hydroxyglutamate + NADH + H+ <=> L-4-Hydroxyglutamate semialdehyde + NAD+ + H2O (R05051, EC 1.2.1.88). Catalysed by RHH-type transcriptional regulator, proline utilization regulon repressor / proline dehydrogenase / delta 1-pyrroline-5-carboxylate dehydrogenase: KI616_02915.
- L-erythro-4-Hydroxyglutamate => (4R)-4-Hydroxy-2-oxoglutarate. D-Aspartate + (4R)-4-Hydroxy-2-oxoglutarate <=> Oxaloacetate + L-erythro-4-Hydroxyglutamate (R05053, EC 2.6.1.21). Catalysed by D-alanine transaminase: KI616_02295.
- L-1-Pyrroline-3-hydroxy-5-carboxylate => L-erythro-4-Hydroxyglutamate. L-1-Pyrroline-3-hydroxy-5-carboxylate + NAD+ + 2 H2O <=> L-erythro-4-Hydroxyglutamate + NADH + H+ (R04444, EC 1.2.1.88). Catalysed by RHH-type transcriptional regulator, proline utilization regulon repressor / proline dehydrogenase / delta 1-pyrroline-5-carboxylate dehydrogenase: KI616_02915.
- L-1-Pyrroline-3-hydroxy-5-carboxylate => L-erythro-4-Hydroxyglutamate. L-1-Pyrroline-3-hydroxy-5-carboxylate + NADP+ + 2 H2O <=> L-erythro-4-Hydroxyglutamate + NADPH + H+ (R04445, EC 1.2.1.88). Catalysed by RHH-type transcriptional regulator, proline utilization regulon repressor / proline dehydrogenase / delta 1-pyrroline-5-carboxylate dehydrogenase: KI616_02915.
- L-Ornithine <=> L-Proline. L-Ornithine <=> L-Proline + Ammonia (R00671, EC 4.3.1.12). Catalysed by ornithine cyclodeaminase: KI616_20770.
- Peptide => L-Proline. Peptide + H2O <=> L-Proline + Peptide (R00135, EC 3.4.11.5). Catalysed by proline iminopeptidase: pip (KI616_08280), KI616_09240.

Modules complete in this genome
- Proline biosynthesis, glutamate => proline (M00015)
- Proline degradation, proline => glutamate (M00970)
